Pyrimidine metabolism in Rhodococcus jostii RHA1
Subsystem of EMBL GEMs Rhodococcus jostii RHA1, a genome-scale metabolic model of Rhodococcus jostii RHA1. It holds 3 reactions and 2 genes.
The model file names no subsystems; reactions are grouped by the subsystem or pathway that their identifiers have in BiGG, VMH, KEGG or MetaCyc, so a group may be only a fragment of its pathway.

1. DCTP deaminase, EC 3.5.4.13
   CTP + H+ + H2O -> Ammonium + UTP  (cytosol)
   Genes: WP_005238072.1

2. ITP:cytidine 5'-phosphotransferase, EC 2.7.1.48
   Cytidine + ITP -> CMP + H+ + IDP  (cytosol)
   Genes: WP_050787328.1

3. Uridine kinase (ITP:Uridine), EC 2.7.1.48
   ITP + Uridine -> H+ + IDP + UMP  (cytosol)
   Genes: WP_050787328.1

Genes: WP_005238072.1, WP_050787328.1